CMP-3-deoxy-D-manno-octulosonate biosynthesis in Flavobacterium hiemivividum

Class: Nucleotide-sugar biosynthesis. Proteins placed by automatic annotation (unreviewed entries).

Sub-pathway: CMP-3-deoxy-D-manno-octulosonate from 3-deoxy-D-manno-octulosonate and CTP
Step 1 of 1: 3-deoxy-manno-octulosonate cytidylyltransferase (EC 2.7.7.38). Genes: kdsB (E0F98_05830, A0A4R5D1E7)
  3-deoxy-alpha-D-manno-oct-2-ulosonate + CTP = CMP-3-deoxy-beta-D-manno-octulosonate + diphosphate [RHEA:23448]
